Galactose metabolism in Amycolatopsis rifamycinica

Class: Carbohydrate metabolism. Proteins placed by automatic annotation (unreviewed entries).

Member: UDP-glucose--hexose-1-phosphate uridylyltransferase (EC 2.7.7.12). Genes: DV20_42395 (A0A066TW72)
  alpha-D-galactose 1-phosphate + UDP-alpha-D-glucose = alpha-D-glucose 1-phosphate + UDP-alpha-D-galactose [RHEA:13989]
Member: UDP-glucose 4-epimerase (EC 5.1.3.2). Genes: DV20_22760 (A0A066TYK1)
  UDP-alpha-D-glucose = UDP-alpha-D-galactose [RHEA:22168]
